Organism: Nocardia aurantia. Proteins placed by automatic annotation (unreviewed entries).

Member: apolipoprotein N-acyltransferase (EC 2.3.1.269). Genes: lnt (NRB56_35200, A0A7K0DQX4)
  N-terminal S-1,2-diacyl-sn-glyceryl-L-cysteinyl-[lipoprotein] + a glycerophospholipid = N-acyl-S-1,2-diacyl-sn-glyceryl-L-cysteinyl-[lipoprotein] + a 2-acyl-sn-glycero-3-phospholipid + H(+) [RHEA:48228]

Pathway: lipoprotein biosynthesis (N-acyl transfer) (protein modification) in Nocardia aurantia.
